EMBL GEMs Hippea jasoniae Mar08 272r: genome-scale metabolic model of Hippea jasoniae Mar08 272r
Built automatically with CarveMe from the RefSeq genome (Machado et al. 2018, PMID 30192979).

The model has 1229 reactions, 960 metabolites and 515 genes. Metabolites by compartment: cytosol 736, periplasm 118, extracellular space 106.
The model file names no subsystems; reactions are grouped by the subsystem or pathway that their identifiers have in BiGG, VMH, KEGG or MetaCyc, so a group may be only a fragment of its pathway.

Subsystems (reactions, genes):
- Glycerophospholipid metabolism: 109, 13
- Exchange and demand reactions: 108, 0
- Cell Envelope Biosynthesis: 106, 28
- Cofactor and Prosthetic Group Biosynthesis: 96, 81
- Transport, Inner Membrane: 68, 19
- Nucleotide Salvage Pathway: 66, 35
- Lipopolysaccharide Biosynthesis / Recycling: 56, 25
- Membrane Lipid Metabolism: 49, 19
- Transport, Outer Membrane Porin: 44, 3
- Transport: 41, 28
- Alternate Carbon Metabolism: 36, 34
- Arginine and proline metabolism: 29, 25
- Purine and Pyrimidine Biosynthesis: 23, 22
- Tyrosine, Tryptophan, and Phenylalanine Metabolism: 23, 28
- Transport, extracellular: 21, 6
- Inorganic Ion Transport and Metabolism: 19, 10
- Valine, leucine, and isoleucine metabolism: 17, 13
- Murein Recycling: 17, 10
- Glycolysis / Gluconeogenesis: 17, 17
- Reactions with no subsystem: 16, 16
- Transport, Outer Membrane: 14, 4
- Threonine and Lysine Metabolism: 12, 11
- Histidine metabolism: 12, 14
- Vitamins and Cofactor Biosynthesis: 10, 10
- Cysteine Metabolism: 10, 10
- Citric Acid Cycle: 9, 9
- Aromatic Compound degradation: 9, 1
- Amino acids and related molecules: 9, 8
- Glycine and Serine Metabolism: 9, 7
- Membrane Metabolism: 9, 0
- Energy Metabolism: 8, 8
- Folate Metabolism: 7, 5
- Lipids: 6, 3
- Pyruvate metabolism: 6, 5
- Murein Biosynthesis: 6, 4
- Methionine Metabolism: 6, 6
- Alanine and Aspartate Metabolism: 6, 7
- Amino Acid Metabolism: 5, 4
- Valine, leucine and isoleucine degradation: 5, 4
- Glutamate metabolism: 5, 10
- Pentose phosphate pathway: 5, 7
- Polyprenyl Metabolism: 4, 1
- Fatty acid activation: 4, 3
- Fatty Acid Metabolism: 4, 0
- Anaplerotic Reactions: 4, 5
- NAD Metabolism: 4, 2
- Lysine biosynthesis: 3, 2
- Nucleotide Metabolism: 3, 3
- Folate biosynthesis: 3, 2
- Methylglyoxal Metabolism: 3, 3
- Glycine, serine, alanine, and threonine metabolism: 3, 3
- Central Metabolism: 3, 5
- Nitrogen metabolism: 3, 0
- PHAs Metabolism: 2, 0
- Fatty Acid Degradation: 2, 4
- Nucleotides: 2, 3
- Tryptophan metabolism: 2, 2
- Pyrimidine metabolism: 2, 2
- Riboflavin metabolism: 2, 1
- Carbohydrates and related molecules: 2, 0
- Biomass and maintenance functions: 2, 3
- Nitrate Reduction Pathway: 2, 0
- Sulfur metabolism: 2, 0
- TCA cycle: 2, 4
- Gluconeogenesis: 2, 0
- Nucleotides and nucleic acids: 2, 4
- Pentose and glucuronate interconversions: 2, 0
- Aminosugars metabolism: 1, 0
- Propanoate metabolism: 1, 1
- Pyruvate Met: 1, 1
- IMP Biosynthesis: 1, 1
- 1 2 Propanediol Catabolism: 1, 0
- Phenylalanine, tyrosine and tryptophan biosynthesis: 1, 2
- Alternate Carbon and Nitrogen source, Amines and Polyamines Metabolism: 1, 0
- Other Amino Acid Metabolism: 1, 1
- Purine metabolism: 1, 0
- UTP/CTP de novo Synthesis: 1, 0
- Fatty acid synthesis: 1, 0
- Galactose metabolism: 1, 1
- Glucan Metabolism: 1, 0
- Glycerolipid metabolism: 1, 1
- Glyoxylate and dicarboxylate metabolism: 1, 1
- Calvin cycle/Pentose phosphate pathway: 1, 0
- Nitrite metabolism: 1, 1
- Butanoate metabolism: 1, 0
- Respiratory chain: 1, 4
- Fructose and mannose metabolism: 1, 1
- Inositol phosphate metabolism: 1, 0
- Nicotinate and nicotinamide metabolism: 1, 1
- Other: 1, 0
- Glycine, serine and threonine metabolism: 1, 1
- Cofactor Metabolism: 1, 1
- Alanine, aspartate and glutamate metabolism: 1, 1
- SUCC transport: 1, 1
- Cofactor and Prosthetic Group Metabolism: 1, 3
- ATP-driven transport: 1, 5
- Oxidative Phosphorylation: 1, 1
- Aminosugar metabolism: 1, 1

Biomass reaction Biomass reaction: 0.000215957 10-Formyltetrahydrofolate + 0.497466 L-Alanine + 0.000215957 S-Adenosyl-L-methionine + 0.286451 L-Arginine + 0.233442 L-Asparagine + 0.233442 L-Aspartate + 52.4155 ATP + 0.00504062 Calcium + 0.00504062 Chloride + 0.000557809 Coenzyme A + 9.68419e-05 Co2+ + 0.129292 CTP + 0.000686609 Cu2+ + 0.0886878 L-Cysteine + 0.0253397 DATP + 0.0261638 DCTP + 0.0261638 DGTP + 0.0253397 DTTP + 0.000215957 Flavin adenine dinucleotide oxidized + 0.00650293 Fe2+ + 0.00756142 Fe3+ + 0.254849 L-Glutamine + 0.254849 L-Glutamate + 0.59329 Glycine + 0.208303 GTP + 47.0666 H2O + 0.0917461 L-Histidine + 0.281354 L-Isoleucine + 0.189029 Potassium + 0.436303 L-Leucine + 0.332324 L-Lysine + 0.148832 L-Methionine + 0.00840103 Magnesium + 0.000215957 5,10-Methylenetetrahydrofolate + 0.000669178 Mn2+ + 9.68419e-05 Menaquinol 8 + 0.00177318 Nicotinamide adenine dinucleotide + 0.000432883 Nicotinamide adenine dinucleotide phosphate + 0.179414 L-Phenylalanine + 0.214074 L-Proline + 0.000215957 Pyridoxal 5'-phosphate + 0.000215957 Riboflavin + 0.208977 L-Serine + 0.004201 Sulfate + 0.000215957 5,6,7,8-Tetrahydrofolate + 0.000215957 Thiamine diphosphate + 0.245675 L-Threonine + 0.0550478 L-Tryptophan + 0.133541 L-Tyrosine + 0.0968419 Undecaprenyl-diphospho-N-acetylmuramoyl-(N-acetylglucosamine)-L-ala-D-glu-meso-2,6-diaminopimeloyl-D-ala-D-ala + 0.139553 UTP + 0.409798 L-Valine + 0.000330231 Zinc => 52.2462 ADP + 52.2462 H+ + 52.242 Phosphate + 0.749462 Diphosphate